A KEGG organism pathway
Organism: Sphingomonas cannabina (Prokaryotes > Bacteria > Alphaproteobacteria > Sphingomonas)
The steps and any description are KEGG's general ones. This genome's genes are matched to them by orthology.

[Reactions]
- 1D-myo-Inositol 3-phosphate => myo-Inositol. 1D-myo-Inositol 3-phosphate + H2O <=> myo-Inositol + Orthophosphate (R01187, EC 3.1.3.25). Catalysed by myo-inositol-1(or 4)-monophosphatase: LZK98_05855, LZK98_12570.
- Inositol 1-phosphate => myo-Inositol. Inositol 1-phosphate + H2O <=> myo-Inositol + Orthophosphate (R01185, EC 3.1.3.25). Catalysed by myo-inositol-1(or 4)-monophosphatase: LZK98_05855, LZK98_12570.
- 3-Oxopropanoate => Acetyl-CoA. 3-Oxopropanoate + CoA + NAD+ <=> Acetyl-CoA + CO2 + NADH + H+ (R00705, EC 1.2.1.18, 1.2.1.27). Catalysed by malonate-semialdehyde dehydrogenase (acetylating) / methylmalonate-semialdehyde dehydrogenase: LZK98_18385.
- 3-Oxopropanoate => Acetyl-CoA. 3-Oxopropanoate + CoA + NADP+ <=> Acetyl-CoA + CO2 + NADPH + H+ (R00706, EC 1.2.1.18). Catalysed by malonate-semialdehyde dehydrogenase (acetylating) / methylmalonate-semialdehyde dehydrogenase: LZK98_18385.
- Glycerone phosphate => D-Glyceraldehyde 3-phosphate. D-Glyceraldehyde 3-phosphate <=> Glycerone phosphate (R01015, EC 5.3.1.1). Catalysed by triosephosphate isomerase (TIM): tpiA (LZK98_08970).
- myo-Inositol 4-phosphate => myo-Inositol. myo-Inositol 4-phosphate + H2O <=> myo-Inositol + Orthophosphate (R01186, EC 3.1.3.25). Catalysed by myo-inositol-1(or 4)-monophosphatase: LZK98_05855, LZK98_12570.
- Phytic acid => D-myo-Inositol 1,2,4,5,6-pentakisphosphate. Phytic acid + H2O <=> D-myo-Inositol 1,2,4,5,6-pentakisphosphate + Orthophosphate (R03371, EC 3.1.3.8). Catalysed by 3-phytase: LZK98_03105.
- D-Glucose 6-phosphate <=> 1D-myo-Inositol 3-phosphate (R07324, EC 5.5.1.4). Catalysed by myo-inositol-1-phosphate synthase: LZK98_15785, LZK98_18715.

The pathway described above: Inositol phosphate metabolism - Sphingomonas cannabina
KEGG pathway scab00562
Class: Metabolism > Carbohydrate metabolism
